Tetrahydrofolate interconversion in Halpernia humi

Class: One-carbon metabolism. Proteins placed by automatic annotation (unreviewed entries).

Member: glycine hydroxymethyltransferase (EC 2.1.2.1). Genes: glyA (SAMN05421847_2513, A0A1H6ANP3)
  (6R)-5,10-methylene-5,6,7,8-tetrahydrofolate + glycine + H2O = (6S)-5,6,7,8-tetrahydrofolate + L-serine [RHEA:15481]
Member: methylenetetrahydrofolate reductase (NADH) (EC 1.5.1.54); methylenetetrahydrofolate reductase [NAD(P)H] (EC 1.5.1.20). Genes: SAMN05421847_2867 (A0A1H6BFR3)
  (6S)-5-methyl-5,6,7,8-tetrahydrofolate + NAD(+) = (6R)-5,10-methylene-5,6,7,8-tetrahydrofolate + NADH + H(+) [RHEA:19821]
Member: methylenetetrahydrofolate dehydrogenase (NADP(+)) (EC 1.5.1.5); methenyltetrahydrofolate cyclohydrolase (EC 3.5.4.9). Genes: folD (SAMN05421847_0840, A0A1H5ULU9)
  (6R)-5,10-methylene-5,6,7,8-tetrahydrofolate + NADP(+) = (6R)-5,10-methenyltetrahydrofolate + NADPH [RHEA:22812]
  (6R)-5,10-methenyltetrahydrofolate + H2O = (6R)-10-formyltetrahydrofolate + H(+) [RHEA:23700]
